Nudt15
Organism: Mus musculus (translated from human by orthology)
Evidence: text mining, prediction, high-throughput screens or automatic expansion of pathway diagrams; not curated as such by hand
Identifier: Q8BG93
Protein name: Nucleotide triphosphate diphosphatase NUDT15

Text-mined or predicted regulation:
- E2f4 (Transcription factor E2F4) regulates transcription of Nudt15 [ENCODE-proximal, HTRIdb, PAZAR, DoRothEA confidence D; PMID 17531812]
- Transcription factors without a cited paper, each regulates transcription of Nudt15: Ctcf [ARACNe-GTEx, PAZAR, DoRothEA confidence D]; Ets1, Fos [PAZAR, DoRothEA confidence D]